A KEGG organism pathway
Organism: Vagococcus hydrophili (Prokaryotes > Bacteria > Bacilli > Vagococcus)
The steps and any description are KEGG's general ones. This genome's genes are matched to them by orthology.

Genes
- G7082_09915: amino acid racemase [K01779; EC 5.1.1.13]

The pathway described above: Nonribosomal peptide structures - Vagococcus hydrophili
KEGG pathway vhy01054
Class: Metabolism > Metabolism of terpenoids and polyketides
